A KEGG organism pathway
Organism: Papio anubis (olive baboon) (Eukaryotes > Animals > Mammals > Primates)
Derived from the reference map by orthology, which does not show that the pathway is active here.

[Reaction sequence 1 (genes listed for only part of it)]
Step 1: Heparan sulfate <=> (GlcA)2 (GlcN)1 (GlcNAc)1 (LIdoA)1 (S)4. Heparan sulfate + H2O <=> Heparan sulfate + G13034 (R07811, EC 3.2.1.166, 3.2.1.-). Catalysed by heparanase: HPSE (101008008); heparanase 2: HPSE2 (101022707).
Step 2: (GlcA)2 (GlcN)1 (GlcNAc)1 (LIdoA)1 (S)4 => (GlcA)2 (GlcN)1 (GlcNAc)1 (LIdoA)1 (S)3. G13034 + H2O <=> G13035 + Sulfate (R07812, EC 3.1.6.13). Catalysed by iduronate 2-sulfatase: IDS (101008279).
Step 3: (GlcA)2 (GlcN)1 (GlcNAc)1 (LIdoA)1 (S)3 => (GlcA)2 (GlcN)1 (GlcNAc)1 (S)3. G13035 + H2O <=> G13036 + L-Iduronic acid (R07813, EC 3.2.1.76). Catalysed by L-iduronidase: IDUA (101021298).
Step 4: (GlcA)2 (GlcN)1 (GlcNAc)1 (S)3 => (GlcA)2 (GlcN)1 (GlcNAc)1 (S)2. G13036 + H2O <=> G13037 + Sulfate (R07814, EC 3.10.1.1). Catalysed by N-sulfoglucosamine sulfohydrolase: SGSH (101019018).
Step 5: (GlcA)2 (GlcN)1 (GlcNAc)1 (S)2 => (GlcA)2 (GlcNAc)2 (S)2. Acetyl-CoA + G13037 <=> CoA + G13038 (R07815, EC 2.3.1.78). Catalysed by heparan-alpha-glucosaminide N-acetyltransferase: HGSNAT (101025303).
Step 6: (GlcA)2 (GlcNAc)2 (S)2 => (GlcA)2 (GlcNAc)1 (S)2. G13038 + H2O <=> G13039 + N-Acetyl-D-glucosamine (R07816, EC 3.2.1.50). Catalysed by alpha-N-acetylglucosaminidase: NAGLU (101003357).
Step 7: (GlcA)2 (GlcNAc)1 (S)2 => (GlcA)2 (GlcNAc)1 (S)1. Reaction R07817. No gene is listed for this step.
Step 8: (GlcA)2 (GlcNAc)1 (S)1 => (GlcA)1 (GlcNAc)1 (S)1. G13040 + H2O <=> G09660 + D-Glucuronate (R07818, EC 3.2.1.31). Catalysed by beta-glucuronidase: GUSB (101006382), 101007395.
Step 9: (GlcA)1 (GlcNAc)1 (S)1 => (GlcA)1 (GlcNAc)1. G09660 + H2O <=> G02632 + Sulfate (R07819, EC 3.1.6.14). Catalysed by N-acetylglucosamine-6-sulfatase: GNS (101000540).

[Reaction sequence 2 (genes listed for only part of it)]
Step 1: Keratan sulfate => (Gal)2 (GlcNAc)2 (S)3. Reaction R07805. No gene is listed for this step.
Step 2: (Gal)2 (GlcNAc)2 (S)3 => (Gal)2 (GlcNAc)2 (S)2. G01945 + H2O <=> G01977 + Sulfate (R07806, EC 3.1.6.4). Catalysed by N-acetylgalactosamine-6-sulfatase: GALNS (101009427).
Step 3: (Gal)2 (GlcNAc)2 (S)2 => (Gal)1 (GlcNAc)2 (S)2. G01977 + H2O <=> G13073 + D-Galactose (R07807, EC 3.2.1.23). Catalysed by beta-galactosidase: GLB1 (101007163).
Step 4: (Gal)1 (GlcNAc)2 (S)2 => (Gal)1 (GlcNAc)2 (S)1. G13073 + H2O <=> G13074 + Sulfate (R07808, EC 3.1.6.14). Catalysed by N-acetylglucosamine-6-sulfatase: GNS.
Step 5: (Gal)1 (GlcNAc)2 (S)1 => (Gal)1 (GlcNAc)1 (S)1. G13074 + H2O <=> G01391 + N-Acetyl-D-glucosamine (R07809, EC 3.2.1.52). Catalysed by hexosaminidase: HEXB (101001296), HEXA (101010238).
- Alternative to steps 4-5: (Gal)1 (GlcNAc)2 (S)2 => (Gal)1 (GlcNAc)1 (S)1. G13073 + H2O <=> G01391 + N-Acetyl-D-glucosamine 6-sulfate (R07810, EC 3.2.1.52). Catalysed by hexosaminidase: HEXB, HEXA.

[Reaction sequence 3 (genes listed for only part of it)]
Step 1: Dermatan sulfate => (GalNAc)2 (GlcA)1 (LIdoA)1 (S)3. Reaction R07820. No gene is listed for this step.
Step 2: (GalNAc)2 (GlcA)1 (LIdoA)1 (S)3 => (GalNAc)2 (GlcA)1 (LIdoA)1 (S)2. G13041 + H2O <=> G13042 + Sulfate (R07821, EC 3.1.6.13). Catalysed by iduronate 2-sulfatase: IDS.
Step 3: (GalNAc)2 (GlcA)1 (LIdoA)1 (S)2 => (GalNAc)2 (GlcA)1 (S)2. G13042 + H2O <=> G12336 + L-Iduronic acid (R07822, EC 3.2.1.76). Catalysed by L-iduronidase: IDUA.
Step 4: (GalNAc)2 (GlcA)1 (S)2 => (GalNAc)2 (GlcA)1 (S)1. G12336 + H2O <=> G13043 + Sulfate (R07823, EC 3.1.6.12). Catalysed by arylsulfatase B: ARSB (101021373).
Step 5: (GalNAc)2 (GlcA)1 (S)1 => DWA-2. G13043 + H2O <=> DWA-2 + N-Acetylgalactosamine (R07824, EC 3.2.1.35). Catalysed by hyaluronoglucosaminidase: 101001973, 101002668, 101003017, HYAL2 (101006926), HYAL1 (101007869), HYAL3 (101008913), 116274477, 116274478, 116274479, 116274482, 116274483, 116274484.

[Further reactions]
- (GalNAc)2 (GlcA)1 (S)2 => DWA-2. G12336 + H2O <=> DWA-2 + N-Acetylgalactosamine 4-sulfate (R07825, EC 3.2.1.35). Catalysed by hyaluronoglucosaminidase: 101001973, 101002668, 101003017, HYAL2, HYAL1, HYAL3, 116274477, 116274478, 116274479, 116274482, 116274483, 116274484.
- Hyaluronic acid => (GlcA)2 (GlcNAc)2. Hyaluronic acid + H2O <=> Hyaluronic acid + G00526 (R10905, EC 3.2.1.35). Catalysed by hyaluronoglucosaminidase: 101001973, 101002668, 101003017, HYAL2, HYAL1, HYAL3, 116274477, 116274478, 116274479, 116274482, 116274483, 116274484.
- (GlcA)2 (GlcNAc)2 => (GlcA)1 (GlcNAc)2. G00526 + H2O <=> G00711 + D-Glucuronate (R10830, EC 3.2.1.31). Catalysed by beta-glucuronidase: GUSB, 101007395.

Name of this pathway: Glycosaminoglycan degradation - Papio anubis (olive baboon)
KEGG pathway panu00531
Class: Metabolism > Glycan biosynthesis and metabolism

[Modules complete in this genome]
- Dermatan sulfate degradation (M00076)
- Chondroitin sulfate degradation (M00077)
- Heparan sulfate degradation (M00078)
- Keratan sulfate degradation (M00079)
